RNA processing > organelle machinery > RNA modification > C-to-U RNA editing > PPR-type RNA editing factor activities > RNA editing factor (COD1)
Lotus japonicus, MapMan bin assignment (MapMan store resource 543)

Identifier: 16.6.2.2.4.63
Parent bin: RNA processing > organelle machinery > RNA modification > C-to-U RNA editing > PPR-type RNA editing factor activities

Genes assigned to this bin (3):
- lotjagi2g1v0021400
- lotjagi3g1v0180400
- lotjagi4g1v0013700
